A KEGG organism pathway
Organism: Achromobacter sp. B7 (Prokaryotes > Bacteria > Betaproteobacteria > Achromobacter)
Projected from a reference pathway through KEGG orthologs, so not all of it need apply to this organism.

Reactions
* Benzaldehyde => Benzoate. Benzaldehyde + NAD+ + H2O <=> Benzoate + NADH + H+ (R01419, EC 1.2.1.28). Catalysed by benzaldehyde dehydrogenase (NAD): DVB37_19970.
* 3-Hydroxybenzaldehyde => 3-Hydroxybenzoate. 3-Hydroxybenzaldehyde + NAD+ + H2O <=> 3-Hydroxybenzoate + NADH + H+ (R07667, EC 1.2.1.28). Catalysed by benzaldehyde dehydrogenase (NAD): DVB37_19970.
* 4-Hydroxybenzaldehyde => 4-Hydroxybenzoate. 4-Hydroxybenzaldehyde + NAD+ + H2O <=> 4-Hydroxybenzoate + NADH + H+ (R01293, EC 1.2.1.28). Catalysed by benzaldehyde dehydrogenase (NAD): DVB37_19970.
* 4-Methylcatechol => 3-Methyl-cis,cis-hexadienedioate. 4-Methylcatechol + Oxygen <=> 3-Methyl-cis,cis-hexadienedioate (R05299, EC 1.13.11.1). Catalysed by catechol 1,2-dioxygenase: catA (DVB37_15220).
* 3-Methyl-cis,cis-hexadienedioate => 4-Methylmuconolactone. 4-Methylmuconolactone <=> 3-Methyl-cis,cis-hexadienedioate (R05300, EC 5.5.1.1). Catalysed by muconate cycloisomerase: DVB37_15225.
* 3-Methyl-cis,cis-hexadienedioate <=> 3-Methylmuconolactone (R09229, EC 5.5.1.1). Catalysed by muconate cycloisomerase: DVB37_15225.
* 3-Chloro-2-methyldienelactone => 3-Chloro-2-methylmaleylacetate. 3-Chloro-2-methyldienelactone + H2O <=> 3-Chloro-2-methylmaleylacetate (R09220, EC 3.1.1.45). Catalysed by carboxymethylenebutenolidase: DVB37_07180, DVB37_21855.
* 2-Chloro-5-methyl-cis-dienelactone => 2-Chloro-5-methylmaleylacetate. 2-Chloro-5-methyl-cis-dienelactone + H2O <=> 2-Chloro-5-methylmaleylacetate (R09222, EC 3.1.1.45). Catalysed by carboxymethylenebutenolidase: DVB37_07180, DVB37_21855.

This pathway is Toluene degradation - Achromobacter sp. B7.
KEGG pathway achb00623
Class: Metabolism > Xenobiotics biodegradation and metabolism
